IMP biosynthesis via de novo pathway in Rudanella paleaurantiibacter

Class: Purine metabolism. Proteins placed by automatic annotation (unreviewed entries).

Sub-pathway: IMP from 5-formamido-1-(5-phospho-D-ribosyl)imidazole-4-carboxamide
Step 1 of 1: IMP cyclohydrolase (EC 3.5.4.10); phosphoribosylaminoimidazolecarboxamide formyltransferase (EC 2.1.2.3). Genes: purH (F5984_15035, A0A7J5TZT1)
  IMP + H2O = 5-formamido-1-(5-phospho-D-ribosyl)imidazole-4-carboxamide [RHEA:18445]
  (6R)-10-formyltetrahydrofolate + 5-amino-1-(5-phospho-beta-D-ribosyl)imidazole-4-carboxamide = 5-formamido-1-(5-phospho-D-ribosyl)imidazole-4-carboxamide + (6S)-5,6,7,8-tetrahydrofolate [RHEA:22192]

Sub-pathway: N(1)-(5-phospho-D-ribosyl)glycinamide from 5-phospho-alpha-D-ribose 1-diphosphate
Step 2 of 2: phosphoribosylamine--glycine ligase (EC 6.3.4.13). Genes: purD (F5984_05165, A0A7J5U218)
  5-phospho-beta-D-ribosylamine + glycine + ATP = N(1)-(5-phospho-beta-D-ribosyl)glycinamide + ADP + phosphate + H(+) [RHEA:17453]

Sub-pathway: N(2)-formyl-N(1)-(5-phospho-D-ribosyl)glycinamide from N(1)-(5-phospho-D-ribosyl)glycinamide (10-formyl THF route)
Step 1 of 1: phosphoribosylglycinamide formyltransferase 1 (EC 2.1.2.2). Genes: purN (F5984_17620, A0A7J5TW37)
  N(1)-(5-phospho-beta-D-ribosyl)glycinamide + (6R)-10-formyltetrahydrofolate = N(2)-formyl-N(1)-(5-phospho-beta-D-ribosyl)glycinamide + (6S)-5,6,7,8-tetrahydrofolate + H(+) [RHEA:15053]

Sub-pathway: 5-amino-1-(5-phospho-D-ribosyl)imidazole from N(2)-formyl-N(1)-(5-phospho-D-ribosyl)glycinamide
Step 1 of 2: phosphoribosylformylglycinamidine synthase (EC 6.3.5.3). Genes: purL (F5984_19765, A0A7J5TV24), purS (F5984_14180, A0A7J5TZB7)
  N(2)-formyl-N(1)-(5-phospho-beta-D-ribosyl)glycinamide + L-glutamine + ATP + H2O = 2-formamido-N(1)-(5-O-phospho-beta-D-ribosyl)acetamidine + L-glutamate + ADP + phosphate + H(+) [RHEA:17129]
Step 1 of 2: phosphoribosylformylglycinamidine synthase (EC 6.3.5.3); glutaminase (EC 3.5.1.2). Genes: purQ (F5984_07980, A0A7J5U2V9)
  N(2)-formyl-N(1)-(5-phospho-beta-D-ribosyl)glycinamide + L-glutamine + ATP + H2O = 2-formamido-N(1)-(5-O-phospho-beta-D-ribosyl)acetamidine + L-glutamate + ADP + phosphate + H(+) [RHEA:17129]
  L-glutamine + H2O = L-glutamate + NH4(+) [RHEA:15889]
Step 2 of 2: phosphoribosylformylglycinamidine cyclo-ligase (EC 6.3.3.1). Genes: F5984_06910 (A0A7J5U2C6)
  2-formamido-N(1)-(5-O-phospho-beta-D-ribosyl)acetamidine + ATP = 5-amino-1-(5-phospho-beta-D-ribosyl)imidazole + ADP + phosphate + H(+) [RHEA:23032]

Sub-pathway: 5-amino-1-(5-phospho-D-ribosyl)imidazole-4-carboxylate from 5-amino-1-(5-phospho-D-ribosyl)imidazole (N5-CAIR route)
Step 1 of 2: 5-(carboxyamino)imidazole ribonucleotide synthase (EC 6.3.4.18). Genes: purK (F5984_17495, A0A7J5TWK9)
  5-amino-1-(5-phospho-beta-D-ribosyl)imidazole + hydrogencarbonate + ATP = 5-carboxyamino-1-(5-phospho-D-ribosyl)imidazole + ADP + phosphate + 2 H(+) [RHEA:19317]
Step 2 of 2: 5-(carboxyamino)imidazole ribonucleotide mutase (EC 5.4.99.18). Genes: purE (F5984_06930, A0A7J5U2D6)
  5-carboxyamino-1-(5-phospho-D-ribosyl)imidazole + H(+) = 5-amino-1-(5-phospho-D-ribosyl)imidazole-4-carboxylate [RHEA:13193]

Sub-pathway: 5-amino-1-(5-phospho-D-ribosyl)imidazole-4-carboxamide from 5-amino-1-(5-phospho-D-ribosyl)imidazole-4-carboxylate
Step 1 of 2: phosphoribosylaminoimidazolesuccinocarboxamide synthase (EC 6.3.2.6). Genes: purC (F5984_20405, A0A7J5TW01)
  5-amino-1-(5-phospho-D-ribosyl)imidazole-4-carboxylate + L-aspartate + ATP = (2S)-2-[5-amino-1-(5-phospho-beta-D-ribosyl)imidazole-4-carboxamido]succinate + ADP + phosphate + 2 H(+) [RHEA:22628]
Step 2 of 2: adenylosuccinate lyase (EC 4.3.2.2). Genes: purB (F5984_15905, A0A7J5TX10)
  N(6)-(1,2-dicarboxyethyl)-AMP = fumarate + AMP [RHEA:16853]
  (2S)-2-[5-amino-1-(5-phospho-beta-D-ribosyl)imidazole-4-carboxamido]succinate = 5-amino-1-(5-phospho-beta-D-ribosyl)imidazole-4-carboxamide + fumarate [RHEA:23920]

Sub-pathway: formate from 10-formyl-5,6,7,8-tetrahydrofolate
Step 1 of 1: formyltetrahydrofolate deformylase (EC 3.5.1.10). Genes: purU (F5984_15675, A0A7J5TWX8)
  (6R)-10-formyltetrahydrofolate + H2O = (6S)-5,6,7,8-tetrahydrofolate + formate + H(+) [RHEA:19833]
